Riboflavin biosynthesis in Secundilactobacillus pentosiphilus

Class: Cofactor biosynthesis. Proteins placed by automatic annotation (unreviewed entries).

Sub-pathway: 2-hydroxy-3-oxobutyl phosphate from D-ribulose 5-phosphate
Step 1 of 1: 3,4-dihydroxy-2-butanone-4-phosphate synthase (EC 4.1.99.12); GTP cyclohydrolase II (EC 3.5.4.25). Genes: ribAB (IWT140_00646, A0A1Z5IN31)
  D-ribulose 5-phosphate = (2S)-2-hydroxy-3-oxobutyl phosphate + formate + H(+) [RHEA:18457]
  GTP + 4 H2O = 2,5-diamino-6-hydroxy-4-(5-phosphoribosylamino)-pyrimidine + formate + 2 phosphate + 3 H(+) [RHEA:23704]

Sub-pathway: 5-amino-6-(D-ribitylamino)uracil from GTP
Step 2 of 4: diaminohydroxyphosphoribosylaminopyrimidine deaminase (EC 3.5.4.26); 5-amino-6-(5-phosphoribosylamino)uracil reductase (EC 1.1.1.193). Genes: ribD (IWT140_00648, A0A1Z5IMR0)
  2,5-diamino-6-hydroxy-4-(5-phosphoribosylamino)-pyrimidine + H2O + H(+) = 5-amino-6-(5-phospho-D-ribosylamino)uracil + NH4(+) [RHEA:21868]
  5-amino-6-(5-phospho-D-ribitylamino)uracil + NADP(+) = 5-amino-6-(5-phospho-D-ribosylamino)uracil + NADPH + H(+) [RHEA:17845]

Sub-pathway: riboflavin from 2-hydroxy-3-oxobutyl phosphate and 5-amino-6-(D-ribitylamino)uracil
Step 1 of 2: 6,7-dimethyl-8-ribityllumazine synthase (EC 2.5.1.78). Genes: ribE (IWT140_00645, A0A1Z5IMQ3)
  (2S)-2-hydroxy-3-oxobutyl phosphate + 5-amino-6-(D-ribitylamino)uracil = 6,7-dimethyl-8-(1-D-ribityl)lumazine + phosphate + 2 H2O + H(+) [RHEA:26152]
